Purine metabolism in Mycobacterium intracellulare MOTT-64
Subsystem of Path2Models BMID000000140280, a genome-scale metabolic model of Mycobacterium intracellulare MOTT-64. It holds 72 reactions and 60 genes.
The model assigns no subsystems; reactions are grouped by the KEGG pathway of their KEGG reaction, so a group may be only a fragment of its pathway. Arrows are two-way because the pipeline did not curate directions.

- pyruvate + ATP ⇌ H(+) + ADP + phosphoenolpyruvate in the intracellular. ATP:pyruvate 2-O-phosphotransferase (EC 2.7.1.40), encoded by pyk [OCQ_30790] or ndk [OCQ_15500] or OCQ_RS08295 [OCQ_16810] or OCQ_RS13585 [OCQ_27810]. KEGG R00200.
- H(+) + pyruvate + GTP ⇌ H(+) + GDP(2-) + phosphoenolpyruvate in the intracellular. GTP:pyruvate 2-O-phosphotransferase (EC 2.7.1.40), encoded by pyk [OCQ_30790] or ndk [OCQ_15500]. KEGG R00430.
- thioredoxin + GDP(2-) ⇌ thioredoxin disulfide + H2O + dGDP in the intracellular. 2'-Deoxyguanosine 5'-diphosphate:oxidized-thioredoxin 2'-oxidoreductase (EC 1.17.4.1), encoded by nrdF [OCQ_38610] or nrdE [OCQ_38690] or nrdF [OCQ_46980] or OCQ_RS24110 [OCQ_49510]. KEGG R02019.
- dGDP + ADP ⇌ ATP + dGMP(2-) in the intracellular. ATP:dGMP phosphotransferase (EC 2.7.4.12, 2.7.4.8), encoded by gmk [OCQ_33440]. KEGG R02090.
- H2O + dGTP(3-) ⇌ H(+) + diphosphate(3-) + dGMP(2-) in the intracellular. 2'-Deoxyguanosine 5'-triphosphate diphosphohydrolase (EC 3.5.4.25, 3.6.1.-, 3.6.1.19, 3.6.1.23, 3.6.1.55, 3.6.1.56), encoded by OCQ_RS05225 [OCQ_10600] or rdgB [OCQ_13900]. KEGG R01855.
- H2O + L-glutamine zwitterion + 5-phosphoribosyl diphosphate ⇌ diphosphate(3-) + 5-phosphonato-D-ribosylaminium(1-) + L-glutamate in the intracellular. 5-phosphoribosylamine:diphosphate phospho-alpha-D-ribosyltransferase (glutamate-amidating) (EC 2.4.2.14), encoded by purF [OCQ_06690]. KEGG R01072.
- H2O + 5'-xanthylate(2-) + ATP + L-glutamine zwitterion ⇌ 2 H(+) + diphosphate(3-) + GMP(3-) + AMP + L-glutamate in the intracellular. Xanthosine-5'-phosphate:L-glutamine amido-ligase (AMP-forming) (EC 6.3.4.1, 6.3.5.2), encoded by guaA [OCQ_43410]. KEGG R01231.
- H2O + ATP + L-glutamine zwitterion + N(2)-formyl-N(1)-(5-phospho-D-ribosyl)glycinamide(2-) ⇌ H(+) + 2-(Formamido)-N1-(5-prime-phosphoribosyl)acetamidine + ADP + L-glutamate + phosphate in the intracellular. 5'-Phosphoribosylformylglycinamide:L-glutamine amido-ligase (ADP-forming) (EC 6.3.5.3), encoded by purS [OCQ_06430] or purQ [OCQ_06440] or purL [OCQ_06650]. KEGG R04463.
- H(+) + ATP + 2-(Formamido)-N1-(5-prime-phosphoribosyl)acetamidine ⇌ H(+) + 5-amino-1-(5-phosphonato-D-ribosyl)imidazol-3-ium + ADP + phosphate in the intracellular. 2-(Formamido)-N1-(5-phosphoribosyl)acetamidine cyclo-ligase (ADP-forming) (EC 6.3.3.1), encoded by purM [OCQ_06700]. KEGG R04208.
- 2 H(+) + 5-carboxylatoamino-1-(5-O-phosphonato-D-ribosyl)imidazole(3-) + ADP + phosphate ⇌ ATP + 5-amino-1-(5-phosphonato-D-ribosyl)imidazol-3-ium + bicarbonate in the intracellular. 5-amino-1-(5-phospho-D-ribosyl)imidazole:carbon-dioxide ligase (ADP-forming) (EC 6.3.4.18), encoded by OCQ_RS20640 [OCQ_42360]. KEGG R07404.
- 2 H(+) + diphosphate(3-) + GMP(3-) + AMP ⇌ NH4(+) + 5'-xanthylate(2-) + ATP in the intracellular. Xanthosine-5'-phosphate:ammonia ligase (AMP-forming) (EC 6.3.4.1, 6.3.5.2), encoded by guaA [OCQ_43410]. KEGG R01230.
- H(+) + H2O + 2'-deoxyadenosine ⇌ NH4(+) + 2'-deoxyinosine in the intracellular. Deoxyadenosine aminohydrolase (EC 3.5.4.17, 3.5.4.4), encoded by OCQ_RS20895 [OCQ_42870]. KEGG R02556.
- hypoxanthine + 2-deoxy-alpha-D-ribose 1-phosphate(2-) ⇌ phosphate + 2'-deoxyinosine in the intracellular. Deoxyinosine:orthophosphate ribosyltransferase (EC 2.4.2.1, 2.4.2.4), encoded by OCQ_RS20845 [OCQ_42780]. KEGG R02748.
- H(+) + H2O + adenosine ⇌ NH4(+) + inosine in the intracellular. Adenosine aminohydrolase (EC 3.5.4.4), encoded by OCQ_RS20895 [OCQ_42870]. KEGG R01560.
- hypoxanthine + alpha-D-ribose 1-phosphate(2-) ⇌ inosine + phosphate in the intracellular. inosine:phosphate alpha-D-ribosyltransferase (EC 2.4.2.1, 2.4.2.15, 2.4.2.44), encoded by OCQ_RS20845 [OCQ_42780]. KEGG R01863.
- H(+) + NADH(2-) + 5'-xanthylate(2-) ⇌ IMP(2-) + H2O + NAD(+) in the intracellular. IMP:NAD+ oxidoreductase (EC 1.1.1.205), encoded by OCQ_RS12545 [OCQ_25590] or OCQ_RS21200 [OCQ_43480] or guaB [OCQ_43490]. KEGG R01130.
- H(+) + IMP(2-) + L-aspartate(1-) + GTP ⇌ 2 H(+) + GDP(2-) + N(6)-(1,2-dicarboxylatoethyl)-AMP(4-) + phosphate in the intracellular. IMP:L-aspartate ligase (GDP-forming) (EC 6.3.4.4), encoded by OCQ_RS23340 [OCQ_47900]. KEGG R01135.
- AMP + fumarate(2-) ⇌ N(6)-(1,2-dicarboxylatoethyl)-AMP(4-) in the intracellular. N6-(1,2-dicarboxyethyl)AMP AMP-lyase (fumarate-forming) (EC 4.3.2.2), encoded by purB [OCQ_06310]. KEGG R01083.
- H(+) + GMP(3-) + ATP ⇌ GDP(2-) + ADP in the intracellular. ATP:GMP phosphotransferase (EC 2.7.4.8), encoded by gmk [OCQ_33440]. KEGG R00332.
- A 3'-phosphopolynucleotide + phosphate ⇌ GDP(2-) + A 3'-phosphopolynucleotide in the intracellular. polyribonucleotide:phosphate guanylyltransferase (EC 2.7.7.8), encoded by OCQ_RS17640 [OCQ_36230]. KEGG R00439.
- A 3'-phosphopolynucleotide + phosphate ⇌ A 3'-phosphopolynucleotide + ADP in the intracellular. polyribonucleotide:phosphate adenylyltransferase (EC 2.7.7.8), encoded by OCQ_RS17640 [OCQ_36230]. KEGG R00437.
- ATP + A 3'-phosphopolynucleotide ⇌ diphosphate(3-) + A 3'-phosphopolynucleotide in the intracellular. ATP:polynucleotide adenylyltransferase (EC 2.7.7.19, 2.7.7.48, 2.7.7.6), encoded by rpoZ [OCQ_33430] or OCQ_RS21450 [OCQ_44000] or OCQ_RS21970 [OCQ_45090] or rpoB [OCQ_45100]. KEGG R00435.
- A 3'-phosphopolynucleotide + GTP ⇌ diphosphate(3-) + A 3'-phosphopolynucleotide in the intracellular. GTP:RNA guanylyltransferase (DNA-directed) (EC 2.7.7.48, 2.7.7.6), encoded by rpoZ [OCQ_33430] or OCQ_RS21450 [OCQ_44000] or OCQ_RS21970 [OCQ_45090] or rpoB [OCQ_45100]. KEGG R00441.
- diphosphate(3-) + DNA ⇌ dATP + DNA in the intracellular. Deoxyadenosine 5'-triphosphate:DNA deoxynucleotidyltransferase (DNA-directed) (EC 2.7.7.7), encoded by dnaN [OCQ_00020] or OCQ_RS01660 [OCQ_03360] or OCQ_RS01710 [OCQ_03460] or OCQ_RS02200 [OCQ_04490] or holA [OCQ_15870] or OCQ_RS10640 [OCQ_21600] or polA [OCQ_30650] or dnaE [OCQ_31360]. KEGG R00375.
- ATP + dADP ⇌ dATP + ADP in the intracellular. ATP:dADP phosphotransferase (EC 2.7.4.6), encoded by ndk [OCQ_15500] or pyk [OCQ_30790]. KEGG R01137.
- pyruvate + dATP ⇌ H(+) + dADP + phosphoenolpyruvate in the intracellular. dATP:pyruvate 2-O-phosphotransferase (EC 2.7.1.40), encoded by pyk [OCQ_30790] or ndk [OCQ_15500]. KEGG R01138.
- thioredoxin + ADP ⇌ thioredoxin disulfide + H2O + dADP in the intracellular. 2'-Deoxyadenosine 5'-diphosphate:oxidized-thioredoxin 2'-oxidoreductase (EC 1.17.4.1), encoded by nrdF [OCQ_38610] or nrdE [OCQ_38690] or nrdF [OCQ_46980] or OCQ_RS24110 [OCQ_49510]. KEGG R02017.
- dADP + ADP ⇌ ATP + dAMP in the intracellular. ATP:dAMP phosphotransferase (EC 2.7.4.11, 2.7.4.3), encoded by OCQ_RS21625 [OCQ_44350]. KEGG R01547.
- pyruvate + dGTP(3-) ⇌ H(+) + dGDP + phosphoenolpyruvate in the intracellular. dGTP:pyruvate 2-O-phosphotransferase (EC 2.7.1.40), encoded by pyk [OCQ_30790] or ndk [OCQ_15500]. KEGG R01858.
- H(+) + ATP + dGDP ⇌ dGTP(3-) + ADP in the intracellular. ATP:dGDP phosphotransferase (EC 2.7.4.6), encoded by ndk [OCQ_15500] or pyk [OCQ_30790]. KEGG R01857.
- diphosphate(3-) + DNA ⇌ dGTP(3-) + DNA in the intracellular. Deoxyguanosine 5'-triphosphate:DNA deoxynucleotidyltransferase (DNA-directed) (EC 2.7.7.7), encoded by dnaN [OCQ_00020] or OCQ_RS01660 [OCQ_03360] or OCQ_RS01710 [OCQ_03460] or OCQ_RS02200 [OCQ_04490] or holA [OCQ_15870] or OCQ_RS10640 [OCQ_21600] or polA [OCQ_30650] or dnaE [OCQ_31360]. KEGG R00376.
- H2O + dGTP(3-) ⇌ H(+) + triphosphate(4-) + 2'-deoxyguanosine in the intracellular. dGTP triphosphohydrolase (EC 3.1.5.1), encoded by OCQ_RS09325 [OCQ_18930]. KEGG R01856.
- guanine + 2-deoxy-alpha-D-ribose 1-phosphate(2-) ⇌ 2'-deoxyguanosine + phosphate in the intracellular. Deoxyguanosine:orthophosphate ribosyltransferase (EC 2.4.2.1, 2.4.2.4), encoded by OCQ_RS20845 [OCQ_42780]. KEGG R01969.
- adenine + 5-phosphoribosyl diphosphate ⇌ diphosphate(3-) + AMP in the intracellular. AMP:diphosphate phospho-D-ribosyltransferase (EC 2.4.2.7, 2.4.2.8), encoded by OCQ_RS16580 [OCQ_34120]. KEGG R00190.
- hypoxanthine + 5-phosphoribosyl diphosphate ⇌ diphosphate(3-) + IMP(2-) in the intracellular. IMP:diphosphate phospho-D-ribosyltransferase (EC 2.4.2.8), encoded by hpt [OCQ_04600]. KEGG R01132.
- H2O + ITP(3-) ⇌ H(+) + diphosphate(3-) + IMP(2-) in the intracellular. Inosine 5'-triphosphate pyrophosphohydrolase (EC 3.6.1.-, 3.6.1.19, 3.6.1.8), encoded by OCQ_RS05225 [OCQ_10600] or rdgB [OCQ_13900]. KEGG R00720.
- IMP(2-) + H2O ⇌ 5-formamido-1-(5-phospho-D-ribosyl)imidazole-4-carboxamide(2-) in the intracellular. IMP 1,2-hydrolase (decyclizing) (EC 2.1.2.3, 3.5.4.10), encoded by purH [OCQ_09620]. KEGG R01127.
- 10-formyltetrahydrofolate(2-) + 5-amino-1-(5-phospho-D-ribosyl)imidazole-4-carboxamide(2-) ⇌ 5-formamido-1-(5-phospho-D-ribosyl)imidazole-4-carboxamide(2-) + (6S)-5,6,7,8-tetrahydrofolate in the intracellular. 10-Formyltetrahydrofolate:5'-phosphoribosyl-5-amino-4-imidazolecarboxamide formyltransferase (EC 2.1.2.3), encoded by purH [OCQ_09620] or purN [OCQ_09610] or purT [OCQ_47880]. KEGG R04560.
- ATP + 5-amino-1-(5-phospho-D-ribosyl)imidazole-4-carboxamide(2-) + formate ⇌ 5-formamido-1-(5-phospho-D-ribosyl)imidazole-4-carboxamide(2-) + ADP + phosphate in the intracellular. 5-formaminoimidazole-4-carboxamide-1-beta-D-ribofuranosyl 5'-monophosphate synthetase (EC 6.3.4.-), encoded by purH [OCQ_09620]. KEGG R06975.
- H(+) + N(2)-formyl-N(1)-(5-phospho-D-ribosyl)glycinamide(2-) + (6S)-5,6,7,8-tetrahydrofolate ⇌ 10-formyltetrahydrofolate(2-) + N(1)-(5-phospho-D-ribosyl)glycinamide(1-) in the intracellular. 10-Formyltetrahydrofolate:5'-phosphoribosylglycinamide formyltransferase (EC 2.1.2.2), encoded by purN [OCQ_09610] or purT [OCQ_47880] or purH [OCQ_09620]. KEGG R04325.
- H(+) + N(1)-(5-phospho-D-ribosyl)glycinamide(1-) + ADP + phosphate ⇌ glycine + ATP + 5-phosphonato-D-ribosylaminium(1-) in the intracellular. 5-Phospho-D-ribosylamine:glycine ligase (ADP-forming) (EC 6.3.4.13), encoded by purD [OCQ_06260]. KEGG R04144.
- hypoxanthine + D-ribose 5-phosphate ⇌ IMP(2-) + H2O in the intracellular. 5'-Inosinate phosphoribohydrolase (EC 3.2.2.12), encoded by hpt [OCQ_04600]. KEGG R01128.
- 9H-xanthine + 5-phosphoribosyl diphosphate ⇌ diphosphate(3-) + 5'-xanthylate(2-) in the intracellular. XMP:pyrophosphate phosphoribosyltransferase (EC 2.4.2.22, 2.4.2.8), encoded by hpt [OCQ_04600]. KEGG R02142.
- guanine + 5-phosphoribosyl diphosphate ⇌ diphosphate(3-) + GMP(3-) in the intracellular. GMP:diphosphate 5-phospho-alpha-D-ribosyltransferase (EC 2.4.2.22, 2.4.2.7, 2.4.2.8), encoded by hpt [OCQ_04600] or OCQ_RS16580 [OCQ_34120]. KEGG R01229.
- H2O + GTP ⇌ H(+) + diphosphate(3-) + GMP(3-) in the intracellular. GTP diphosphohydrolase (diphosphate-forming) (EC 3.5.4.25, 3.6.1.19, 3.6.1.55, 3.6.1.8, 3.6.1.9), encoded by OCQ_RS05225 [OCQ_10600] or rdgB [OCQ_13900]. KEGG R00426.
- H(+) + ATP + sulfate ⇌ diphosphate(3-) + adenosine 5'-phosphosulfate in the intracellular. ATP:sulfate adenylyltransferase (EC 2.7.7.4), encoded by sat [OCQ_12350] or cysD [OCQ_13260] or cysC [OCQ_13270]. KEGG R00529.
- H(+) + 3'-phosphoadenosine-5'-phosphosulfate + ADP ⇌ adenosine 5'-phosphosulfate + ATP in the intracellular. ATP:adenylylsulfate 3'-phosphotransferase (EC 2.7.1.25), encoded by cysC [OCQ_12340] or cysC [OCQ_13270] or OCQ_RS09750 [OCQ_19760] or OCQ_RS10910 [OCQ_22150]. KEGG R00509.
- H(+) + diphosphate(3-) + 5'-xanthylate(2-) ⇌ XTP(3-) + H2O in the intracellular. XTP pyrophosphohydrolase (EC 3.6.1.-, 3.6.1.19), encoded by OCQ_RS05225 [OCQ_10600] or rdgB [OCQ_13900]. KEGG R02720.
- dITP + H2O ⇌ H(+) + diphosphate(3-) + dIMP in the intracellular. 2'-Deoxyinosine-5'-triphosphate pyrophosphohydrolase (EC 3.6.1.-, 3.6.1.19), encoded by OCQ_RS05225 [OCQ_10600] or rdgB [OCQ_13900]. KEGG R03531.
- 5-phosphoribosyl diphosphate + 5-amino-4-imidazolecarboxyamide ⇌ diphosphate(3-) + 5-amino-1-(5-phospho-D-ribosyl)imidazole-4-carboxamide(2-) in the intracellular. 1-(5'-Phosphoribosyl)-5-amino-4-imidazolecarboxamide:pyrophosphate phosphoribosyltransferase (EC 2.4.2.7), encoded by OCQ_RS16580 [OCQ_34120]. KEGG R04378.
- (2S)-2-[5-amino-1-(5-O-phosphonato-beta-D-ribosyl)imidazole-4-carboxamido]succinate ⇌ 5-amino-1-(5-phospho-D-ribosyl)imidazole-4-carboxamide(2-) + fumarate(2-) in the intracellular. 1-(5'-Phosphoribosyl)-5-amino-4-(N-succinocarboxamide)-imidazole AMP-lyase (EC 4.3.2.2), encoded by purB [OCQ_06310]. KEGG R04559.
- H(+) + GTP + ADP ⇌ ATP + GDP(2-) in the intracellular. ATP:GDP phosphotransferase (EC 2.7.4.6, 2.7.4.8), encoded by ndk [OCQ_15500] or pyk [OCQ_30790]. KEGG R00330.
- H(+) + NADH(2-) + dioxygen + 7,9-dihydro-1H-purine-2,6,8(3H)-trione ⇌ 5-hydroxyisouric acid + H2O + NAD(+) in the intracellular. urate,NADH:oxygen oxidoreductase (5-hydroxyisourate forming) (EC 1.14.13.113), encoded by OCQ_RS21605 [OCQ_44310]. KEGG R09514.
- H2O + dioxygen + 7,9-dihydro-1H-purine-2,6,8(3H)-trione ⇌ 5-hydroxyisouric acid + hydrogen peroxide in the intracellular. Urate:oxygen oxidoreductase (EC 1.7.3.3), encoded by OCQ_RS21605 [OCQ_44310]. KEGG R02106.
- H(+) + AMP + 5-phosphoribosyl diphosphate ⇌ ATP + D-ribose 5-phosphate in the intracellular. ATP:D-ribose-5-phosphate diphosphotransferase (EC 2.7.6.1), encoded by OCQ_RS05195 [OCQ_10540]. KEGG R01049.
- alpha-D-ribose 1-phosphate(2-) ⇌ D-ribose 5-phosphate in the intracellular. D-Ribose 1,5-phosphomutase (EC 5.4.2.2, 5.4.2.7), encoded by pgm [OCQ_39260]. KEGG R01057.
- H2O + ADP-D-ribose ⇌ 2 H(+) + AMP + D-ribose 5-phosphate in the intracellular. ADP-ribose ribophosphohydrolase (EC 3.6.1.-, 3.6.1.13, 3.6.1.21, 3.6.1.53), encoded by OCQ_RS14510 [OCQ_29800]. KEGG R01054.
- H(+) + (2S)-2-[5-amino-1-(5-O-phosphonato-beta-D-ribosyl)imidazole-4-carboxamido]succinate + ADP + phosphate ⇌ ATP + L-aspartate(1-) + 5-amino-1-(5-phosphonato-D-ribosyl)imidazole-4-carboxylate in the intracellular. 1-(5-Phosphoribosyl)-5-amino-4-carboxyimidazole:L-aspartate ligase (ADP-forming) (EC 6.3.2.6), encoded by OCQ_RS03130 [OCQ_06350]. KEGG R04591.
- 5-amino-1-(5-phosphonato-D-ribosyl)imidazole-4-carboxylate ⇌ 5-carboxylatoamino-1-(5-O-phosphonato-D-ribosyl)imidazole(3-) in the intracellular. 5-carboxyamino-1-(5-phospho-D-ribosyl)imidazole carboxymutase (EC 5.4.99.18), encoded by purE [OCQ_42350]. KEGG R07405.
- ATP + ADP ⇌ ATP + ADP in the intracellular. ATP:ADP phosphatransferase (EC 2.4.2.12, 2.7.4.6, 3.6.4.10), encoded by ndk [OCQ_15500] or pyk [OCQ_30790]. KEGG R00124.
- AMP + ATP ⇌ 2 ADP in the intracellular. ATP:AMP phosphotransferase (EC 2.7.4.3), encoded by OCQ_RS21625 [OCQ_44350]. KEGG R00127.
- H(+) + AMP + ADP ⇌ adenosine + ATP in the intracellular. ATP:adenosine 5'-phosphotransferase (EC 2.7.1.20, 2.7.1.74), encoded by OCQ_RS10590 [OCQ_21490]. KEGG R00185.
- adenosine + phosphate ⇌ adenine + alpha-D-ribose 1-phosphate(2-) in the intracellular. Adenosine:phosphate alpha-D-ribosyltransferase (EC 2.4.2.1, 2.4.2.28), encoded by OCQ_RS20845 [OCQ_42780]. KEGG R01561.
- adenine + 2-deoxy-alpha-D-ribose 1-phosphate(2-) ⇌ 2'-deoxyadenosine + phosphate in the intracellular. Deoxyadenosine:orthophosphate ribosyltransferase (EC 2.4.2.1, 2.4.2.4), encoded by OCQ_RS20845 [OCQ_42780]. KEGG R02557.
- H2O + adenosine ⇌ adenine + beta-D-ribose in the intracellular. Adenosine ribohydrolase (EC 3.2.2.1, 3.2.2.7, 3.2.2.8), encoded by OCQ_RS20845 [OCQ_42780]. KEGG R01245.
- 9H-xanthine + alpha-D-ribose 1-phosphate(2-) ⇌ xanthosine + phosphate in the intracellular. Xanthosine:orthophosphate ribosyltransferase (EC 2.4.2.-, 2.4.2.1), encoded by OCQ_RS20845 [OCQ_42780]. KEGG R02297.
- guanine + alpha-D-ribose 1-phosphate(2-) ⇌ guanosine + phosphate in the intracellular. guanosine:phosphate alpha-D-ribosyltransferase (EC 2.4.2.1, 2.4.2.15), encoded by OCQ_RS20845 [OCQ_42780]. KEGG R02147.
- adenosine + phosphate ⇌ AMP + H2O in the intracellular. Adenosine 5'-monophosphate phosphohydrolase (EC 3.1.3.1, 3.1.3.2, 3.1.3.31, 3.1.3.5, 3.1.3.6, 3.6.1.11, 3.6.1.5, 3.6.1.9), encoded by OCQ_RS10590 [OCQ_21490]. KEGG R00183.
- H(+) + ATP + IDP ⇌ ITP(3-) + ADP in the intracellular. ATP:IDP phosphotransferase (EC 2.7.4.6), encoded by ndk [OCQ_15500]. KEGG R00722.
- 2 H(+) + guanosine 3',5'-bis(diphosphate) + phosphate ⇌ H(+) + guanosine 3'-diphosphate 5'-triphosphate + H2O in the intracellular. guanosine 3'-diphosphate 5'-triphosphate 5'-phosphohydrolase (EC 3.6.1.11, 3.6.1.40), encoded by OCQ_RS05250 [OCQ_10650] or OCQ_RS22700 [OCQ_46550]. KEGG R03409.
- H(+) + AMP + guanosine 3'-diphosphate 5'-triphosphate ⇌ ATP + GTP in the intracellular. ATP:GTP 3'-diphosphotransferase (EC 2.7.6.5), encoded by OCQ_RS16575 [OCQ_34110]. KEGG R00429.
- dIDP + ATP ⇌ dITP + ADP in the intracellular. ATP:dIDP phosphotransferase (EC 2.7.4.6), encoded by ndk [OCQ_15500]. KEGG R03530.